One subsystem of Haecon_GEMv03_fromWorm (haecon-GEM), a genome-scale metabolic model of Haemonchus contortus: 8 reactions and 6 genes.

1. MAR07235, EC 3.2.1.31
   H2O + heparan sulfate, degradation product 9 -> glucuronate + heparan sulfate, degradation product 10  (lysosome)
   Genes: V3C99_003803 or V3C99_008267

2. MAR07236
   H2O + heparan sulfate, degradation product 10 -> H+ + heparan sulfate, degradation product 11 + sulfate  (lysosome)

3. MAR07243
   H2O + heparan sulfate, degradation product 17 -> H+ + heparan sulfate, degradation product 18 + sulfate  (lysosome)

4. MAR07249
   H2O + heparan sulfate, degradation product 23 -> H+ + heparan sulfate, degradation product 24 + sulfate  (lysosome)

5. MAR07251
   3 H2O + heparan sulfate, degradation product 25 -> D-xylose + 2 galactose + glucuronate  (lysosome)

6. MAR07571, EC 3.2.1.31
   H2O + hyaluronate -> glucuronate + hyaluronan degradation product 1  (lysosome)
   Genes: V3C99_003803 or V3C99_008267

7. MAR07572, EC 3.2.1.52
   H2O + hyaluronan degradation product 1 -> hyaluronan biosynthesis, precursor 1 + N-acetylglucosamine  (lysosome)
   Genes: V3C99_002335 or V3C99_014236 or V3C99_014237 or V3C99_016309

8. MAR07573
   2 H2O + hyaluronan biosynthesis, precursor 1 -> glucuronate + N-acetylglucosamine  (lysosome)
   Genes: V3C99_003803

Subsystem: Heparan sulfate degradation